TRNA-queuosine biosynthesis in Thermodesulfitimonas autotrophica

Class: tRNA modification. Proteins placed by automatic annotation (unreviewed entries).

Member: tRNA-guanosine(34) preQ1 transglycosylase (EC 2.4.2.29). Genes: tgt (EDD75_1817, A0A3N5AZU1)
  7-aminomethyl-7-carbaguanine + guanosine(34) in tRNA = 7-aminomethyl-7-carbaguanosine(34) in tRNA + guanine [RHEA:24104]
Member: S-adenosylmethionine:tRNA ribosyltransferase-isomerase (EC 2.4.99.17). Genes: queA (EDD75_1076, A0A3N5APQ7)
  7-aminomethyl-7-carbaguanosine(34) in tRNA + S-adenosyl-L-methionine = epoxyqueuosine(34) in tRNA + adenine + L-methionine + 2 H(+) [RHEA:32155]
Member: epoxyqueuosine reductase (EC 1.17.99.6). Genes: queH (EDD75_0531, A0A3N5C0N1)
  epoxyqueuosine(34) in tRNA + AH2 = queuosine(34) in tRNA + A + H2O [RHEA:32159]
